2763668.3 (emmamglass/ProbioticsAndWomensHealth): Pyrimidine metabolism
Organism: Jutongia huaianensis
57 reactions and 46 genes.
The model file names no subsystems; reactions are grouped by the subsystem or pathway that their identifiers have in BiGG, VMH, KEGG or MetaCyc, so a group may be only a fragment of its pathway.
The model names genes by KEGG entries, such as ctc:CTC_01706. These are probably homologs, not this organism's own genes.

1. CARBPSYN-RXN, EC 6.3.5.5
   L-Glutamine + H2O + 2 ATP + H2CO3 → 2 ADP + Phosphate + L-Glutamate + 2 H+ + Carbamoylphosphate  (cytosol)
   Genes: ctc:CTC_01706 or haxi:HAALTHF_04080n or eel:EUBELI_20411 or bprl:CL2_20060 or bhan:CGC63_04225

2. ASPCARBTRANS-RXN, EC 2.1.3.2
   L-Aspartate + Carbamoylphosphate → N-Carbamoyl-L-aspartate + Phosphate + H+  (cytosol)
   Genes: anr:Ana3638_16435 or blab:EYS05_00605

3. Dihydroorotase, EC 3.5.2.3
   H+ + N-Carbamoyl-L-aspartate ⇌ H2O + S-Dihydroorotate  (cytosol)
   Genes: cpy:Cphy_0881

4. (S)-Dihydroorotate:Nad+ Oxidoreductase, EC 1.3.1.14, 1.3.3.2
   S-Dihydroorotate + NAD ⇌ Orotate + NADH + H+  (cytosol)
   Genes: tsu:Tresu_2513 or cpy:Cphy_2286

5. OPRT, EC 2.4.2.10
   Orotidylic acid + PPi + H+ ⇌ PRPP + Orotate  (cytosol)
   Genes: fpr:FP2_32010 or cso:CLS_19400

6. UMP diphosphorylase, EC 2.4.2.9
   Uracil + PRPP → PPi + H+ + UMP  (cytosol)
   Genes: eel:EUBELI_01256

7. Ump Kinase, EC 2.7.4.14, 2.7.4.22, 2.7.4.4
   ATP + H+ + UMP ⇌ ADP + UDP  (cytosol)
   Genes: elm:ELI_2728 or rus:RBI_I01656 or blau:DQQ01_08980 or anr:Ana3638_08375 or rgn:RGna_17105 or rix:RO1_15570

8. Rxnqt-4150, EC 3.1.3.5
   H2O + UMP → Phosphate + Uridine  (cytosol)
   Genes: bih:BIP78_1623 or ibu:IB211_02953c or hsd:SD1D_0580 or gpa:GPA_27650

9. Uridine:Phosphate Alpha-D-Ribosyltransferase, EC 2.4.2.2, 2.4.2.3
   Uridine + Phosphate ⇌ Uracil + Ribose 1-phosphate  (cytosol)
   Genes: rgn:RGna_07675

10. deoxyuridine:orthophosphate 2-deoxy-D-ribosyltransferase, EC 2.4.2.1, 2.4.2.23, 2.4.2.3
   Deoxyuridine + Phosphate ⇌ Uracil + deoxyribose-1-phosphate  (cytosol)
   Genes: cpy:Cphy_2032 or rgn:RGna_07675

11. 5,6-Dihydrouracil:NAD+ oxidoreductase, EC 1.3.1.1
   Hydrouracil + NAD ⇌ NADH + H+ + Uracil  (cytosol)
   Genes: cpor:BED41_04860

12. Thymidine:Phosphate Deoxy-Alpha-D-Ribosyltransferase, EC 2.4.2.2, 2.4.2.4
   Thymidine + Phosphate ⇌ Thymine + deoxyribose-1-phosphate  (cytosol)
   Genes: rgn:RGna_07675

13. 5,6-Dihydrothymine:NAD+ oxidoreductase, EC 1.3.1.1
   Dihydrothymine + NAD ⇌ NADH + H+ + Thymine  (cytosol)
   Genes: cpor:BED41_04860

14. Cytidine:orthophosphate alpha-D-ribosyltransferase, EC 2.4.2.2
   Cytosine + Ribose 1-phosphate → Cytidine + Phosphate  (cytosol)
   Genes: rgn:RGna_07675

15. Cytidine Deaminase, EC 3.5.4.5
   H2O + H+ + Cytidine ⇌ NH3 + Uridine  (cytosol)
   Genes: bpro:PMF13cell1_05094

16. ITP:uridine 5'-phosphotransferase, EC 2.7.1.48
   ITP + Uridine ⇌ H+ + IDP + UMP  (cytosol)
   Genes: cpy:Cphy_3519

17. ITP:cytidine 5'-phosphotransferase, EC 2.7.1.48
   ITP + Cytidine ⇌ CMP + H+ + IDP  (cytosol)
   Genes: cpy:Cphy_3519

18. dUTP:uridine 5'-phosphotransferase, EC 2.7.1.48
   Uridine + dUTP ⇌ H+ + UMP + dUDP  (cytosol)
   Genes: cpy:Cphy_3519

19. dGTP:uridine 5'-phosphotransferase, EC 2.7.1.48
   dGTP + Uridine ⇌ H+ + UMP + dGDP  (cytosol)
   Genes: cpy:Cphy_3519

20. GTP:uridine 5'-phosphotransferase, EC 2.7.1.48
   GTP + Uridine ⇌ GDP + H+ + UMP  (cytosol)
   Genes: cpy:Cphy_3519

21. UTP:uridine 5'-phosphotransferase, EC 2.7.1.48
   UTP + Uridine ⇌ UDP + H+ + UMP  (cytosol)
   Genes: cpy:Cphy_3519

22. dCTP:uridine 5'-phosphotransferase, EC 2.7.1.48
   Uridine + dCTP ⇌ H+ + UMP + dCDP  (cytosol)
   Genes: cpy:Cphy_3519

23. dTTP:uridine 5'-phosphotransferase, EC 2.7.1.48
   Uridine + TTP ⇌ H+ + UMP + dTDP  (cytosol)
   Genes: cpy:Cphy_3519

24. ATP:uridine 5'-phosphotransferase, EC 2.7.1.48
   ATP + Uridine ⇌ ADP + H+ + UMP  (cytosol)
   Genes: cpy:Cphy_3519

25. dATP:uridine 5'-phosphotransferase, EC 2.7.1.48
   dATP + Uridine ⇌ H+ + UMP + dADP  (cytosol)
   Genes: cpy:Cphy_3519

26. dATP:cytidine 5'-phosphotransferase, EC 2.7.1.48
   dATP + Cytidine ⇌ CMP + H+ + dADP  (cytosol)
   Genes: cpy:Cphy_3519

27. dTTP:cytidine 5'-phosphotransferase, EC 2.7.1.48
   TTP + Cytidine ⇌ dTDP + CMP + H+  (cytosol)
   Genes: cpy:Cphy_3519

28. Thymidylate Kinase, EC 2.7.4.12, 2.7.4.13, 2.7.4.9
   ATP + H+ + dTMP ⇌ ADP + dTDP  (cytosol)
   Genes: muc:MuYL_2821

29. Cytidylate Kinase, EC 2.7.4.14, 2.7.4.25
   dCMP + ATP + H+ ⇌ dCDP + ADP  (cytosol)
   Genes: elm:ELI_2728 or rus:RBI_I01656 or blau:DQQ01_08980 or anr:Ana3638_08375 or rix:RO1_15570

30. 2'-Deoxycytidine diphosphate:oxidized-thioredoxin 2'-oxidoreductase, EC 1.17.4.1
   CDP + trdrd ⇌ H2O + dCDP + trdox  (cytosol)
   Genes: ddl:Desdi_0256 or mut:GVT53_19175

31. dCTP:cytidine 5'-phosphotransferase, EC 2.7.1.48
   dCTP + Cytidine ⇌ CMP + H+ + dCDP  (cytosol)
   Genes: cpy:Cphy_3519

32. Thioredoxin Reductase (Nadph), EC 1.6.4.5, 1.8.1.9
   trdox + NADPH + H+ ⇌ trdrd + NADP  (cytosol)
   Genes: bge:BC1002_4916 or era:ERE_22020 or chy:CHY_0560 or lua:D4A81_12090 or tfa:BW733_11380

33. 2'-Deoxyuridine 5'-diphosphate:oxidized-thioredoxin, EC 1.17.4.1
   UDP + trdrd ⇌ dUDP + H2O + trdox  (cytosol)
   Genes: ddl:Desdi_0256 or mut:GVT53_19175

34. dUTP:cytidine 5'-phosphotransferase, EC 2.7.1.48
   dUTP + Cytidine ⇌ CMP + H+ + dUDP  (cytosol)
   Genes: cpy:Cphy_3519

35. ATP:dUMP phosphotransferase, EC 2.7.4.4, 2.7.4.9
   ATP + H+ + dUMP ⇌ ADP + dUDP  (cytosol)
   Genes: muc:MuYL_2821

36. 2'-Deoxyuridine 5'-Triphosphate:Oxydized-Thioredoxin 2'-Oxidoreductase, EC 1.17.4.2
   CTP + trdrd ⇌ dCTP + H2O + trdox  (cytosol)
   Genes: cace:CACET_c36640

37. 2'-Deoxyuridine 5'-Triphosphate:Oxydized-Thioredoxin 2'-Oxidoreductase, EC 1.17.4.2
   UTP + trdrd ⇌ H2O + dUTP + trdox  (cytosol)
   Genes: cace:CACET_c36640

38. Dutp Pyrophosphatase, EC 3.6.1.19, 3.6.1.23
   dUTP + H2O → dUMP + PPi + 2 H+  (cytosol)
   Genes: ntr:B0W44_04475 or bpro:PMF13cell1_00791 or rho:RHOM_09695 or pbq:C3V37_07720

39. 5'-Nucleotidase (Dump), EC 3.1.3.5
   H2O + dUMP → Phosphate + Deoxyuridine  (cytosol)
   Genes: bih:BIP78_1623 or ibu:IB211_02953c or anr:Ana3638_07525 or hsd:SD1D_0580 or gpa:GPA_27650

40. Deoxycytidine aminohydrolase, EC 3.5.4.14, 3.5.4.5
   H2O + H+ + Deoxycytidine ⇌ NH3 + Deoxyuridine  (cytosol)
   Genes: bpro:PMF13cell1_05094

41. Dcmp Aminohydrolase, EC 3.5.4.12
   H2O + H+ + dCMP ⇌ NH3 + dUMP  (cytosol)
   Genes: cpy:Cphy_0189

42. dGTP:cytidine 5'-phosphotransferase, EC 2.7.1.48
   dGTP + Cytidine ⇌ CMP + H+ + dGDP  (cytosol)
   Genes: cpy:Cphy_3519

43. UTP:cytidine 5'-phosphotransferase, EC 2.7.1.48
   UTP + Cytidine ⇌ UDP + CMP + H+  (cytosol)
   Genes: cpy:Cphy_3519

44. ATP:cytidine 5'-phosphotransferase, EC 2.7.1.-, 2.7.1.213, 2.7.1.48
   ATP + Cytidine ⇌ ADP + CMP + H+  (cytosol)
   Genes: cpy:Cphy_3519

45. GTP:cytidine 5'-phosphotransferase, EC 2.7.1.-, 2.7.1.48
   GTP + Cytidine ⇌ GDP + CMP + H+  (cytosol)
   Genes: cpy:Cphy_3519

46. CTP synthase, EC 6.3.4.2
   UTP + H2O + ATP + L-Glutamine → ADP + Phosphate + L-Glutamate + CTP + 2 H+  (cytosol)
   Genes: anr:Ana3638_07950

47. Utp:Ammonia Ligase (Adp-Forming), EC 6.3.4.2
   ATP + NH3 + UTP → ADP + Phosphate + CTP + 2 H+  (cytosol)
   Genes: anr:Ana3638_07950

48. Cytidylate Kinase, EC 2.7.4.14, 2.7.4.25
   ATP + CMP + H+ ⇌ CDP + ADP  (cytosol)
   Genes: elm:ELI_2728 or rus:RBI_I01656 or blau:DQQ01_08980 or anr:Ana3638_08375 or rix:RO1_15570

49. 5'-Nucleotidase (Dcmp), EC 3.1.3.-, 3.1.3.5
   H2O + dCMP → Deoxycytidine + Phosphate  (cytosol)
   Genes: bih:BIP78_1623 or ibu:IB211_02953c or anr:Ana3638_07525 or hsd:SD1D_0580 or gpa:GPA_27650

50. Cytidine-5'-Monophosphate Phosphohydrolase, EC 3.1.3.5, 3.1.3.91
   H2O + CMP → Phosphate + Cytidine  (cytosol)
   Genes: bih:BIP78_1623 or ibu:IB211_02953c or hsd:SD1D_0580 or gpa:GPA_27650

51. 5'-nucleotidase (dTMP), EC 3.1.3.35, 3.1.3.5
   dTMP + H2O → Phosphate + Thymidine  (cytosol)
   Genes: bih:BIP78_1623 or ibu:IB211_02953c or anr:Ana3638_07525 or hsd:SD1D_0580 or gpa:GPA_27650

52. 2',3'-Cyclic UMP 3'-nucleotidohydrolase, EC 3.1.4.16
   2',3'-Cyclic UMP + H2O ⇌ 3'-UMP + H+  (cytosol)
   Genes: hsd:SD1D_0580

53. 3'-nucleotidase (3'-UMP), EC 3.1.3.6
   H2O + 3'-UMP → Phosphate + Uridine  (cytosol)
   Genes: hsd:SD1D_0580

54. 2',3'-Cyclic CMP 3'-nucleotidohydrolase, EC 3.1.4.16
   2',3'-Cyclic CMP + H2O ⇌ 3'-CMP + H+  (cytosol)
   Genes: hsd:SD1D_0580

55. 3'-nucleotidase (3'-cMP), EC 3.1.3.6
   H2O + 3'-CMP → Phosphate + Cytidine  (cytosol)
   Genes: hsd:SD1D_0580

56. 3-Hydroxypropionate:Nadp+ Oxidoreductase, EC 1.1.1.-, 1.1.1.298
   Hydracrylic acid + NADP ⇌ NADPH + H+ + 3-Oxopropanoate  (cytosol)
   Genes: amyt:AMYT_0392

57. ODCase, EC 4.1.1.23
   H+ + Orotidylic acid → CO2 + UMP  (cytosol)
   Genes: cpy:Cphy_0882

Genes: bge:BC1002_4916, era:ERE_22020, chy:CHY_0560, lua:D4A81_12090, tfa:BW733_11380, anr:Ana3638_16435, blab:EYS05_00605, cpy:Cphy_2032, rgn:RGna_07675, tsu:Tresu_2513, cpy:Cphy_2286, ntr:B0W44_04475, bpro:PMF13cell1_00791, rho:RHOM_09695, pbq:C3V37_07720, ctc:CTC_01706, haxi:HAALTHF_04080n, eel:EUBELI_20411, bprl:CL2_20060, bhan:CGC63_04225, fpr:FP2_32010, cso:CLS_19400, anr:Ana3638_07950, cpy:Cphy_0881, elm:ELI_2728, rus:RBI_I01656, blau:DQQ01_08980, anr:Ana3638_08375, rix:RO1_15570, rgn:RGna_17105, bih:BIP78_1623, ibu:IB211_02953c, anr:Ana3638_07525, hsd:SD1D_0580, gpa:GPA_27650, ddl:Desdi_0256, mut:GVT53_19175, cace:CACET_c36640, eel:EUBELI_01256, bpro:PMF13cell1_05094, amyt:AMYT_0392, cpy:Cphy_0882, cpor:BED41_04860, cpy:Cphy_3519, muc:MuYL_2821, cpy:Cphy_0189